MapMan bin: External stimuli response > pathogen > pattern-triggered immunity (PTI) network > bacterial elicitor response > FLS2-BAK1 flagellin receptor complex > dynamically associated protein kinase (BIK1)
Species: Beta vulgaris
Database: MapMan bin assignment (PLAZA 5.0)
Identifier: 26.9.1.1.1.3
Parent bin: External stimuli response > pathogen > pattern-triggered immunity (PTI) network > bacterial elicitor response > FLS2-BAK1 flagellin receptor complex

Genes assigned to this bin (2):
- EL10Ac5g11592
- EL10Ac7g16026
